# RNA degradation - Rivularia sp. PCC 7116
KEGG pathway riv03018
Organism: Rivularia sp. PCC 7116 (Prokaryotes > Bacteria > Cyanobacteriota > Rivularia)
Projected from a reference pathway through KEGG orthologs, so not all of it need apply to this organism.
Class: Genetic Information Processing > Folding, sorting and degradation

Genes:
* Riv7116_1055: ribonuclease, Rne/Rng family [K08300; EC 3.1.26.12]
* Riv7116_1562: enolase [K01689; EC 4.2.1.11]
* Riv7116_2500: polyribonucleotide nucleotidyltransferase [K00962; EC 2.7.7.8]
* Riv7116_0943: exoribonuclease R [K12573; EC 3.1.13.1]
* Riv7116_5882: DNA/RNA helicase, superfamily II [K05592; EC 5.6.2.7]
* Riv7116_0010: ATP-dependent DNA helicase RecQ [K03654; EC 5.6.2.4]
* Riv7116_0512: ATP-dependent DNA helicase RecQ [K03654; EC 5.6.2.4]
* Riv7116_1308: superfamily II DNA helicase [K03654; EC 5.6.2.4]
* Riv7116_0637: hypothetical protein [K12574; EC 3.1.-.-]
* Riv7116_0130: chaperone protein DnaK [K04043]
* Riv7116_0852: chaperone protein DnaK [K04043]
* Riv7116_5856: chaperone protein DnaK [K04043]
* Riv7116_0599: chaperonin GroL [K04077; EC 5.6.1.7]
* Riv7116_3130: chaperonin GroL [K04077; EC 5.6.1.7]
* Riv7116_5735: hypothetical protein [K03666]
* Riv7116_1397: polyphosphate kinase 1 [K00937; EC 2.7.4.1]
